4-hydroxybenzoate biosynthesis III (plants) in Roseitalea porphyridii
Subsystem of Roseitalea-porphyridii (paromita98/RECONSTRUCTION-OF-GENOME-SCALE-METABOLIC-MODEL), a genome-scale metabolic model of Roseitalea porphyridii. It holds 45 reactions and 5 genes.

- CoA + 3-Oxoadipyl-CoA → Acetyl-CoA + Succinyl-CoA in the cytosol. Succinyl-CoA:acetyl-CoA C-acyltransferase (EC 2.3.1.9, 2.3.1.16), no gene assigned.
- Acetyl-CoA + Propionyl-CoA ⇌ CoA + 2-Methylacetoacetyl-CoA in the cytosol. acetyl-CoA:propanoyl-CoA 2-C-acetyltransferase (EC 2.3.1.9, 2.3.1.16), no gene assigned.
- Acetyl-CoA + Butyryl-CoA ⇌ CoA + 3-Oxohexanoyl-CoA in the cytosol. butanoyl-CoA:acetyl-CoA C-butanoyltransferase (EC 2.3.1.9, 2.3.1.16), no gene assigned.
- NAD + (S)-Hydroxyhexanoyl-CoA ⇌ H+ + NADH + 3-Oxohexanoyl-CoA in the cytosol. (S)-Hydroxyhexanoyl-CoA:NAD+ oxidoreductase (EC 1.1.1.35), encoded by NZ_CP036532_1_2273788_2271812 or NZ_CP036532_1_379299_381452.
- Acetyl-CoA + Octanoyl-CoA ⇌ CoA + 3-Oxodecanoyl-CoA in the cytosol. Octanoyl-CoA:acetyl-CoA C-acyltransferase (EC 2.3.1.9, 2.3.1.16), no gene assigned.
- NAD + (S)-Hydroxydecanoyl-CoA ⇌ H+ + NADH + 3-Oxodecanoyl-CoA in the cytosol. (S)-Hydroxydecanoyl-CoA:NAD+ oxidoreductase (EC 1.1.1.35), encoded by NZ_CP036532_1_2273788_2271812 or NZ_CP036532_1_379299_381452.
- Acetyl-CoA + Myristoyl-CoA ⇌ CoA + 3-Oxopalmitoyl-CoA in the cytosol. myristoyl-CoA:acetylCoA C-myristoyltransferase (EC 2.3.1.9, 2.3.1.16), no gene assigned.
- NAD + (S)-3-Hydroxyhexadecanoyl-CoA ⇌ H+ + NADH + 3-Oxopalmitoyl-CoA in the cytosol. (S)-3-Hydroxyhexadecanoyl-CoA:NAD+ oxidoreductase (EC 1.1.1.35), encoded by NZ_CP036532_1_2273788_2271812 or NZ_CP036532_1_379299_381452.
- Acetyl-CoA + Decanoyl-CoA ⇌ CoA + 3-Oxododecanoyl-CoA in the cytosol. Decanoyl-CoA:acetyl-CoA C-acyltransferase (EC 2.3.1.9, 2.3.1.16), no gene assigned.
- NAD + (S)-3-Hydroxydodecanoyl-CoA ⇌ H+ + NADH + 3-Oxododecanoyl-CoA in the cytosol. (S)-3-Hydroxydodecanoyl-CoA:NAD+ oxidoreductase (EC 1.1.1.35), encoded by NZ_CP036532_1_2273788_2271812 or NZ_CP036532_1_379299_381452.
- Acetyl-CoA + Hexanoyl-CoA ⇌ CoA + 3-Oxooctanoyl-CoA in the cytosol. Hexanoyl-CoA:acetyl-CoA C-acyltransferase (EC 2.3.1.9, 2.3.1.16), no gene assigned.
- NAD + (S)-Hydroxyoctanoyl-CoA ⇌ H+ + NADH + 3-Oxooctanoyl-CoA in the cytosol. (S)-Hydroxyoctanoyl-CoA:NAD+ oxidoreductase (EC 1.1.1.35), encoded by NZ_CP036532_1_2273788_2271812 or NZ_CP036532_1_379299_381452.
- CoA + Benzoyl acetyl-CoA ⇌ H+ + Acetyl-CoA + Benzoyl-CoA in the cytosol. rxn03796 (EC 2.3.1.9, 2.3.1.16), no gene assigned.
- Acetyl-CoA + Acyl-CoA ⇌ CoA + 3-Oxoacyl-CoA in the cytosol. Acyl-CoA:acetyl-CoA C-acyltransferase (EC 2.3.1.9, 2.3.1.16), no gene assigned.
- NAD + (S)-3-Hydroxyacyl-CoA ⇌ H+ + NADH + 3-Oxoacyl-CoA in the cytosol. (3S)-3-Hydroxyacyl-CoA:NAD+ oxidoreductase (EC 1.1.1.35), encoded by NZ_CP036532_1_2273788_2271812 or NZ_CP036532_1_379299_381452.
- Acetyl-CoA + Lauroyl-CoA ⇌ CoA + 3-Oxotetradecanoyl-CoA in the cytosol. Lauroyl-CoA:acetyl-CoA C-acyltransferase (EC 2.3.1.9, 2.3.1.16), no gene assigned.
- H+ + NADH + 3-Oxotetradecanoyl-CoA → NAD + (S)-3-Hydroxytetradecanoyl-CoA in the cytosol. (S)-3-Hydroxytetradecanoyl-CoA:NAD+ oxidoreductase (EC 1.1.1.35), encoded by NZ_CP036532_1_2273788_2271812 or NZ_CP036532_1_379299_381452.
- Acetyl-CoA + OPC6-CoA ⇌ CoA + 3-Oxo-OPC8-CoA in the cytosol. rxn07681 (EC 2.3.1.9, 2.3.1.16), no gene assigned.
- NAD + 3-Hydroxy-OPC8-CoA ⇌ H+ + NADH + 3-Oxo-OPC8-CoA in the cytosol. rxn07680 (EC 1.1.1.35), encoded by NZ_CP036532_1_2273788_2271812 or NZ_CP036532_1_379299_381452.
- Acetyl-CoA + OPC4-CoA ⇌ CoA + 3-Oxo-OPC6-CoA in the cytosol. rxn07685 (EC 2.3.1.9, 2.3.1.16), no gene assigned.
- NAD + 3-Hydroxy-OPC6-CoA ⇌ H+ + NADH + 3-Oxo-OPC6-CoA in the cytosol. rxn07684 (EC 1.1.1.35), encoded by NZ_CP036532_1_2273788_2271812 or NZ_CP036532_1_379299_381452.
- Acetyl-CoA + (+)-7-Isojasmonic acid CoA ⇌ CoA + 3-Oxo-OPC4-CoA in the cytosol. rxn07689 (EC 2.3.1.9, 2.3.1.16), no gene assigned.
- NAD + 3-Hydroxy-OPC4-CoA ⇌ H+ + NADH + 3-Oxo-OPC4-CoA in the cytosol. rxn07688 (EC 1.1.1.35), encoded by NZ_CP036532_1_2273788_2271812 or NZ_CP036532_1_379299_381452.
- Acetyl-CoA + (4Z,7Z,10Z,13Z,16Z,19Z)-Docosahexaenoyl-CoA ⇌ CoA + (6Z,9Z,12Z,15Z,18Z,21Z)-3-Oxotetracosahexa-6,9,12,15,18,21-enoyl-CoA in the cytosol. rxn07727 (EC 2.3.1.9, 2.3.1.16), no gene assigned.
- Acetyl-CoA + (4Z,7Z,10Z,13Z,16Z)-Docosapentaenoyl-CoA ⇌ CoA + (6Z,9Z,12Z,15Z,18Z)-3-Oxotetracosapenta-6,9,12,15,18-enoyl-CoA in the cytosol. rxn07743 (EC 2.3.1.9, 2.3.1.16), no gene assigned.
- CoA + 7-Methyl-3-oxo-6-octenoyl-CoA ⇌ Acetyl-CoA + 5-Methylhex-4-enoyl-CoA in the cytosol. 7-methyl-3-oxo-6-octenoyl-CoA:acetyl-CoA C-acyltransferase (EC 2.3.1.9, 2.3.1.16), no gene assigned.
- CoA + 5-Methyl-3-oxo-4-hexenoyl-CoA ⇌ H+ + Acetyl-CoA + Dimethylacryloyl-CoA in the cytosol. 3-methylcrotonyl-CoA:acetyl-CoA C-acyltransferase (EC 2.3.1.9, 2.3.1.16), no gene assigned.
- H2O + 4-Hydroxybenzoyl-CoA → 2 H+ + CoA + 4-Hydroxybenzoate in the cytosol. 4-Hydroxybenzoyl-CoA hydrolase (EC 3.1.2.23), no gene assigned.
- ATP + CoA + 4-Coumarate → PPi + H+ + AMP + 4-Coumaroyl-CoA in the cytosol. 4-Coumarate:CoA ligase (AMP-forming) (EC 6.2.1.12), no gene assigned.
- ATP + CoA + Caffeate → PPi + H+ + AMP + Caffeoyl-CoA in the cytosol. Caffeate:CoA ligase (AMP-forming) (EC 6.2.1.12), no gene assigned.
- NAD + (S)-3-Hydroxybutyryl-CoA ⇌ H+ + NADH + Acetoacetyl-CoA in the cytosol. (S)-3-Hydroxybutanoyl-CoA:NAD+ oxidoreductase (EC 1.1.1.35), encoded by NZ_CP036532_1_2273788_2271812 or NZ_CP036532_1_379299_381452.
- ATP + CoA + Ferulate → PPi + H+ + AMP + Feruloyl-CoA in the cytosol. Ferulate:CoA ligase (AMP-forming) (EC 6.2.1.34), encoded by NZ_CP036532_1_441983_443503 or NZ_CP036532_1_918127_916604.
- ATP + CoA + Sinapate → PPi + H+ + AMP + Sinapoyl-CoA in the cytosol. Sinapate:CoA ligase (AMP-forming) (EC 6.2.1.12), no gene assigned.
- ATP + CoA + (E)-Cinnamate → PPi + H+ + AMP + Cinnamoyl-CoA in the cytosol. trans-Cinnamate:CoA ligase (AMP-forming) (EC 6.2.1.12), no gene assigned.
- NAD + 3alpha,7alpha,24-Trihydroxy-5beta-cholestanoyl-CoA ⇌ H+ + NADH + 3alpha,7alpha-Dihydroxy-5beta-24-oxocholestanoyl-CoA in the cytosol. 3alpha,7alpha,24-trihydroxy-5beta-cholestanoyl-CoA:NAD+ oxidoreductase (EC 1.1.1.35), encoded by NZ_CP036532_1_2273788_2271812 or NZ_CP036532_1_379299_381452.
- CoA + 3alpha,7alpha-Dihydroxy-5beta-24-oxocholestanoyl-CoA → Propionyl-CoA + Chenodeoxyglycocholoyl-CoA in the cytosol. acetyl-CoA C-acyltransferase, putative / 3-ketoacyl-CoA thiolase, putative (EC 2.3.1.9, 2.3.1.16), no gene assigned.
- NAD + 3alpha,7alpha,12alpha,24-Tetrahydroxy-5beta-cholestanoyl-CoA ⇌ H+ + NADH + 3alpha,7alpha,12alpha-Trihydroxy-5beta-24-oxocholestanoyl-CoA in the cytosol. 3alpha,7alpha,12alpha,24-tetrahydroxy-5beta-cholestanoyl-CoA:NAD+ oxidoreductase (EC 1.1.1.35), encoded by NZ_CP036532_1_2273788_2271812 or NZ_CP036532_1_379299_381452.
- NAD + (24R,25R)-3alpha,7alpha,12alpha,24-Tetrahydroxy-5beta-cholestan-26- oyl-CoA ⇌ H+ + NADH + 3alpha,7alpha,12alpha-Trihydroxy-5beta-24-oxocholestanoyl-CoA in the cytosol. 3alpha,7alpha,12alpha,24-tetrahydroxy-5beta-cholestanoyl-CoA:NAD+ oxidoreductase (EC 1.1.1.35), encoded by NZ_CP036532_1_2273788_2271812 or NZ_CP036532_1_379299_381452.
- NAD + (Hydroxymethylphenyl)succinyl-CoA ⇌ H+ + NADH + Benzoylsuccinyl-CoA in the cytosol. (3S)-3-Hydroxyacyl-CoA:NAD+ oxidoreductase (EC 1.1.1.35), encoded by NZ_CP036532_1_2273788_2271812 or NZ_CP036532_1_379299_381452.
- ATP + CoA + 5-Hydroxyferulate → PPi + AMP + 5-Hydroxyferuloyl-CoA in the cytosol. 4-coumarate:CoA ligase (AMP-forming) (EC 6.2.1.12), no gene assigned.
- H+ + NADH + 3-Oxoadipyl-CoA → NAD + (3S)-3-Hydroxyadipyl-CoA in the cytosol. (S)-3-hydroxyacyl-CoA:NAD+ oxidoreductase (EC 1.1.1.35), encoded by NZ_CP036532_1_2273788_2271812 or NZ_CP036532_1_379299_381452.
- NAD + 3-Hydroxy-5-methylhex-4-enoyl-CoA ⇌ H+ + NADH + 5-Methyl-3-oxo-4-hexenoyl-CoA in the cytosol. 3-hydroxy-5-methylhex-4-enoyl-CoA:NAD+ oxidoreductase (EC 1.1.1.35), encoded by NZ_CP036532_1_2273788_2271812 or NZ_CP036532_1_379299_381452.
- NAD + (S)-3-Hydroxyoctadecanoyl-CoA → H+ + NADH + 3-Oxostearoyl-CoA in the cytosol. 3-hydroxyacyl-CoA dehydrogenase (3-oxooctadecanoyl-CoA) (EC 1.1.1.35), encoded by NZ_CP036532_1_2273788_2271812 or NZ_CP036532_1_379299_381452.
- CoA + 3-Oxostearoyl-CoA → H+ + Acetyl-CoA + Palmitoyl-CoA in the cytosol. 3-ketoacyl-CoA thiolase (EC 2.3.1.9, 2.3.1.16), no gene assigned.
- NAD + (2R)-3-hydroxy-2-methylpropanoate ⇌ H+ + NADH + (2S)-2-methyl-3-oxopropanoate in the cytosol. 3-Hydroxy-2-methylpropanoate:NAD+ oxidoreductase (EC 1.1.1.35), encoded by NZ_CP036532_1_2273788_2271812 or NZ_CP036532_1_379299_381452 or NZ_CP036532_1_904316_905152.